Organism: Brevibacillus fortis. Proteins placed by automatic annotation (unreviewed entries).

Sub-pathway: L-valine from pyruvate
Step 1 of 4: acetolactate synthase (EC 2.2.1.6). Genes: ilvB (C7R93_26280, A0A2P7UKS6), C7R93_26285 (A0A2P7ULC7)
  2 pyruvate + H(+) = (2S)-2-acetolactate + CO2 [RHEA:25249]
Step 2 of 4: ketol-acid reductoisomerase (NADP(+)) (EC 1.1.1.86); ketol-acid reductoisomerase [NAD(P)(+)] (EC 1.1.1.383). Genes: ilvC (C7R93_26290, A0A2P7UKS9)
  (2R)-2,3-dihydroxy-3-methylbutanoate + NADP(+) = (2S)-2-acetolactate + NADPH + H(+) [RHEA:22068]
  (2R,3R)-2,3-dihydroxy-3-methylpentanoate + NADP(+) = (S)-2-ethyl-2-hydroxy-3-oxobutanoate + NADPH + H(+) [RHEA:13493]
Step 3 of 4: dihydroxy-acid dehydratase (EC 4.2.1.9). Genes: ilvD (C7R93_06940, A0A2P7VF78)
  (2R)-2,3-dihydroxy-3-methylbutanoate = 3-methyl-2-oxobutanoate + H2O [RHEA:24809]
  (2R,3R)-2,3-dihydroxy-3-methylpentanoate = (S)-3-methyl-2-oxopentanoate + H2O [RHEA:27694]
Step 4 of 4: branched-chain-amino-acid transaminase (EC 2.6.1.42). Genes: C7R93_14755 (A0A2P7V604)
  L-valine + 2-oxoglutarate = 3-methyl-2-oxobutanoate + L-glutamate [RHEA:24813]
  L-leucine + 2-oxoglutarate = 4-methyl-2-oxopentanoate + L-glutamate [RHEA:18321]
  L-isoleucine + 2-oxoglutarate = (S)-3-methyl-2-oxopentanoate + L-glutamate [RHEA:24801]

Pathway: L-valine biosynthesis (amino-acid biosynthesis) in Brevibacillus fortis.
